Organism: Phocaeicola sartorii. Proteins placed by automatic annotation (unreviewed entries).

Sub-pathway: D-alanine from L-alanine
Step 1 of 1: alanine racemase (EC 5.1.1.1). Genes: C802_03499 (R9I1H5)
  L-alanine = D-alanine [RHEA:20249]

Pathway: D-alanine biosynthesis (amino-acid biosynthesis) in Phocaeicola sartorii.
